Glycolysis in Parasphingorhabdus marina DSM 22363

Class: Carbohydrate degradation. Proteins placed by automatic annotation (unreviewed entries).

Sub-pathway: D-glyceraldehyde 3-phosphate and glycerone phosphate from D-glucose
Step 2 of 4: glucose-6-phosphate isomerase (EC 5.3.1.9). Genes: pgi (SAMN02745824_2461, A0A1N6FMQ1)
  alpha-D-glucose 6-phosphate = beta-D-fructose 6-phosphate [RHEA:11816]

Sub-pathway: D-glyceraldehyde 3-phosphate from glycerone phosphate
Step 1 of 1: triose-phosphate isomerase (EC 5.3.1.1). Genes: tpiA (SAMN02745824_2603, A0A1N6FYX4)
  D-glyceraldehyde 3-phosphate = dihydroxyacetone phosphate [RHEA:18585]

Sub-pathway: pyruvate from D-glyceraldehyde 3-phosphate
Step 2 of 5: phosphoglycerate kinase (EC 2.7.2.3). Genes: pgk (SAMN02745824_2648, A0A1N6G2U5)
  (2R)-3-phosphoglycerate + ATP = (2R)-3-phospho-glyceroyl phosphate + ADP [RHEA:14801]
Step 3 of 5: phosphoglycerate mutase (2,3-diphosphoglycerate-dependent) (EC 5.4.2.11); phosphoglycerate mutase (2,3-diphosphoglycerate-independent) (EC 5.4.2.12). Genes: gpmA (SAMN02745824_0894, A0A1N6CSM2)
  (2R)-2-phosphoglycerate = (2R)-3-phosphoglycerate [RHEA:15901]
Step 4 of 5: phosphopyruvate hydratase (EC 4.2.1.11). Genes: eno (SAMN02745824_2546, A0A1N6FU84)
  (2R)-2-phosphoglycerate = phosphoenolpyruvate + H2O [RHEA:10164]
Step 5 of 5: pyruvate kinase (EC 2.7.1.40). Genes: SAMN02745824_0763 (A0A1N6CQS4)
  pyruvate + ATP = phosphoenolpyruvate + ADP + H(+) [RHEA:18157]

Not placed at a step:
Other members. Genes: SAMN02745824_2647 (A0A1N6G2G1), SAMN02745824_2701 (A0A1N6G6X2)
